Organism: Castanea mollissima
Source: PlantRegMap (part 1 of 3)

Genes with the motif in their promoter (3275):
augustus_masked-scaffold00003-abinit-gene-2.10, augustus_masked-scaffold00094-abinit-gene-1.3, augustus_masked-scaffold00111-abinit-gene-1.8, augustus_masked-scaffold00129-abinit-gene-1.8, augustus_masked-scaffold00141-abinit-gene-1.5, augustus_masked-scaffold00146-abinit-gene-0.4, augustus_masked-scaffold00167-abinit-gene-1.9, augustus_masked-scaffold00176-abinit-gene-0.6, augustus_masked-scaffold00196-abinit-gene-0.0, augustus_masked-scaffold00223-abinit-gene-1.2, augustus_masked-scaffold00283-abinit-gene-1.3, augustus_masked-scaffold00311-abinit-gene-0.2, augustus_masked-scaffold00332-abinit-gene-0.15, augustus_masked-scaffold00360-abinit-gene-0.4, augustus_masked-scaffold00364-abinit-gene-1.1, augustus_masked-scaffold00371-abinit-gene-1.0, augustus_masked-scaffold00408-abinit-gene-0.8, augustus_masked-scaffold00410-abinit-gene-0.9, augustus_masked-scaffold00416-abinit-gene-0.3, augustus_masked-scaffold00431-abinit-gene-0.11, augustus_masked-scaffold00438-abinit-gene-1.2, augustus_masked-scaffold00445-abinit-gene-1.5, augustus_masked-scaffold00483-abinit-gene-0.3, augustus_masked-scaffold00517-abinit-gene-0.6, augustus_masked-scaffold00536-abinit-gene-0.1,
augustus_masked-scaffold00555-abinit-gene-1.2, augustus_masked-scaffold00587-abinit-gene-0.0, augustus_masked-scaffold00609-abinit-gene-0.3, augustus_masked-scaffold00630-abinit-gene-0.3, augustus_masked-scaffold00666-abinit-gene-0.2, augustus_masked-scaffold00714-abinit-gene-0.10, augustus_masked-scaffold00729-abinit-gene-0.0, augustus_masked-scaffold00765-abinit-gene-0.3, augustus_masked-scaffold00791-abinit-gene-0.6, augustus_masked-scaffold00815-abinit-gene-0.0, augustus_masked-scaffold00823-abinit-gene-0.7, augustus_masked-scaffold00832-abinit-gene-0.16, augustus_masked-scaffold00929-abinit-gene-0.13, augustus_masked-scaffold00981-abinit-gene-0.1, augustus_masked-scaffold01034-abinit-gene-0.1, augustus_masked-scaffold01038-abinit-gene-0.4, augustus_masked-scaffold01113-abinit-gene-0.9, augustus_masked-scaffold01201-abinit-gene-0.9, augustus_masked-scaffold01224-abinit-gene-0.0, augustus_masked-scaffold01273-abinit-gene-0.0, augustus_masked-scaffold01281-abinit-gene-0.1, augustus_masked-scaffold01281-abinit-gene-0.4, augustus_masked-scaffold01291-abinit-gene-0.8, augustus_masked-scaffold01297-abinit-gene-0.8, augustus_masked-scaffold01328-abinit-gene-0.5,
augustus_masked-scaffold01346-abinit-gene-0.4, augustus_masked-scaffold01364-abinit-gene-0.1, augustus_masked-scaffold01366-abinit-gene-0.9, augustus_masked-scaffold01436-abinit-gene-0.10, augustus_masked-scaffold01446-abinit-gene-0.3, augustus_masked-scaffold01447-abinit-gene-0.4, augustus_masked-scaffold01489-abinit-gene-0.5, augustus_masked-scaffold01494-abinit-gene-0.0, augustus_masked-scaffold01519-abinit-gene-0.9, augustus_masked-scaffold01600-abinit-gene-0.3, augustus_masked-scaffold01605-abinit-gene-0.8, augustus_masked-scaffold01632-abinit-gene-0.6, augustus_masked-scaffold01644-abinit-gene-0.3, augustus_masked-scaffold01739-abinit-gene-0.2, augustus_masked-scaffold01748-abinit-gene-0.1, augustus_masked-scaffold01788-abinit-gene-0.6, augustus_masked-scaffold01922-abinit-gene-0.6, augustus_masked-scaffold02124-abinit-gene-0.4, augustus_masked-scaffold02264-abinit-gene-0.7, augustus_masked-scaffold02275-abinit-gene-0.3, augustus_masked-scaffold02311-abinit-gene-0.10, augustus_masked-scaffold02330-abinit-gene-0.3, augustus_masked-scaffold02427-abinit-gene-0.13, augustus_masked-scaffold02463-abinit-gene-0.2, augustus_masked-scaffold02552-abinit-gene-0.0,
augustus_masked-scaffold02573-abinit-gene-0.3, augustus_masked-scaffold02643-abinit-gene-0.1, augustus_masked-scaffold02781-abinit-gene-0.0, augustus_masked-scaffold02792-abinit-gene-0.6, augustus_masked-scaffold02894-abinit-gene-0.6, augustus_masked-scaffold02916-abinit-gene-0.10, augustus_masked-scaffold02946-abinit-gene-0.6, augustus_masked-scaffold02973-abinit-gene-0.5, augustus_masked-scaffold02990-abinit-gene-0.3, augustus_masked-scaffold03083-abinit-gene-0.11, augustus_masked-scaffold03175-abinit-gene-0.1, augustus_masked-scaffold03229-abinit-gene-0.5, augustus_masked-scaffold03279-abinit-gene-0.3, augustus_masked-scaffold03307-abinit-gene-0.6, augustus_masked-scaffold03383-abinit-gene-0.3, augustus_masked-scaffold03409-abinit-gene-0.1, augustus_masked-scaffold03413-abinit-gene-0.0, augustus_masked-scaffold03544-abinit-gene-0.6, augustus_masked-scaffold03588-abinit-gene-0.4, augustus_masked-scaffold03777-abinit-gene-0.0, augustus_masked-scaffold03903-abinit-gene-0.1, augustus_masked-scaffold03903-abinit-gene-0.8, augustus_masked-scaffold03984-abinit-gene-0.8, augustus_masked-scaffold03991-abinit-gene-0.6, augustus_masked-scaffold04093-abinit-gene-0.4,
augustus_masked-scaffold04110-abinit-gene-0.4, augustus_masked-scaffold04241-abinit-gene-0.6, augustus_masked-scaffold04568-abinit-gene-0.0, augustus_masked-scaffold04602-abinit-gene-0.6, augustus_masked-scaffold04773-abinit-gene-0.2, augustus_masked-scaffold04790-abinit-gene-0.6, augustus_masked-scaffold04946-abinit-gene-0.5, augustus_masked-scaffold04948-abinit-gene-0.0, augustus_masked-scaffold04954-abinit-gene-0.2, augustus_masked-scaffold04983-abinit-gene-0.2, augustus_masked-scaffold05033-abinit-gene-0.0, augustus_masked-scaffold05103-abinit-gene-0.6, augustus_masked-scaffold05178-abinit-gene-0.0, augustus_masked-scaffold05211-abinit-gene-0.5, augustus_masked-scaffold05275-abinit-gene-0.1, augustus_masked-scaffold05406-abinit-gene-0.9, augustus_masked-scaffold05415-abinit-gene-0.3, augustus_masked-scaffold05476-abinit-gene-0.4, augustus_masked-scaffold05623-abinit-gene-0.1, augustus_masked-scaffold05655-abinit-gene-0.5, augustus_masked-scaffold05899-abinit-gene-0.3, augustus_masked-scaffold05946-abinit-gene-0.0, augustus_masked-scaffold06202-abinit-gene-0.3, augustus_masked-scaffold06236-abinit-gene-0.2, augustus_masked-scaffold06237-abinit-gene-0.1,
augustus_masked-scaffold06241-abinit-gene-0.3, augustus_masked-scaffold06338-abinit-gene-0.2, augustus_masked-scaffold06347-abinit-gene-0.0, augustus_masked-scaffold06371-abinit-gene-0.5, augustus_masked-scaffold06372-abinit-gene-0.0, augustus_masked-scaffold06421-abinit-gene-0.2, augustus_masked-scaffold06642-abinit-gene-0.3, augustus_masked-scaffold06755-abinit-gene-0.3, augustus_masked-scaffold06933-abinit-gene-0.0, augustus_masked-scaffold06933-abinit-gene-0.4, augustus_masked-scaffold06952-abinit-gene-0.7, augustus_masked-scaffold06982-abinit-gene-0.0, augustus_masked-scaffold07177-abinit-gene-0.1, augustus_masked-scaffold07182-abinit-gene-0.0, augustus_masked-scaffold07203-abinit-gene-0.3, augustus_masked-scaffold07411-abinit-gene-0.3, augustus_masked-scaffold07510-abinit-gene-0.0, augustus_masked-scaffold07558-abinit-gene-0.0, augustus_masked-scaffold07632-abinit-gene-0.5, augustus_masked-scaffold07702-abinit-gene-0.4, augustus_masked-scaffold07818-abinit-gene-0.0, augustus_masked-scaffold07852-abinit-gene-0.2, augustus_masked-scaffold07988-abinit-gene-0.1, augustus_masked-scaffold08010-abinit-gene-0.2, augustus_masked-scaffold08159-abinit-gene-0.3,
augustus_masked-scaffold08231-abinit-gene-0.4, augustus_masked-scaffold08324-abinit-gene-0.0, augustus_masked-scaffold08398-abinit-gene-0.2, augustus_masked-scaffold08414-abinit-gene-0.1, augustus_masked-scaffold08551-abinit-gene-0.0, augustus_masked-scaffold08639-abinit-gene-0.3, augustus_masked-scaffold08721-abinit-gene-0.0, augustus_masked-scaffold08836-abinit-gene-0.4, augustus_masked-scaffold08968-abinit-gene-0.1, augustus_masked-scaffold09093-abinit-gene-0.0, augustus_masked-scaffold09155-abinit-gene-0.1, augustus_masked-scaffold09184-abinit-gene-0.3, augustus_masked-scaffold09370-abinit-gene-0.3, augustus_masked-scaffold09448-abinit-gene-0.2, augustus_masked-scaffold09459-abinit-gene-0.0, augustus_masked-scaffold09506-abinit-gene-0.1, augustus_masked-scaffold09596-abinit-gene-0.3, augustus_masked-scaffold09815-abinit-gene-0.2, augustus_masked-scaffold10320-abinit-gene-0.0, augustus_masked-scaffold10548-abinit-gene-0.0, augustus_masked-scaffold10921-abinit-gene-0.0, augustus_masked-scaffold10941-abinit-gene-0.0, augustus_masked-scaffold11140-abinit-gene-0.0, augustus_masked-scaffold11319-abinit-gene-0.0, augustus_masked-scaffold11603-abinit-gene-0.5,
augustus_masked-scaffold11862-abinit-gene-0.1, augustus_masked-scaffold12044-abinit-gene-0.1, augustus_masked-scaffold12089-abinit-gene-0.1, augustus_masked-scaffold12145-abinit-gene-0.0, augustus_masked-scaffold12148-abinit-gene-0.2, augustus_masked-scaffold12331-abinit-gene-0.2, augustus_masked-scaffold12357-abinit-gene-0.0, augustus_masked-scaffold12391-abinit-gene-0.0, augustus_masked-scaffold12391-abinit-gene-0.1, augustus_masked-scaffold12617-abinit-gene-0.1, augustus_masked-scaffold12703-abinit-gene-0.0, augustus_masked-scaffold13150-abinit-gene-0.1, augustus_masked-scaffold13275-abinit-gene-0.0, augustus_masked-scaffold13566-abinit-gene-0.0, augustus_masked-scaffold13776-abinit-gene-0.2, augustus_masked-scaffold13811-abinit-gene-0.0, augustus_masked-scaffold14030-abinit-gene-0.2, augustus_masked-scaffold14133-abinit-gene-0.0, augustus_masked-scaffold14323-abinit-gene-0.0, augustus_masked-scaffold14678-abinit-gene-0.0, augustus_masked-scaffold14876-abinit-gene-0.0, augustus_masked-scaffold14957-abinit-gene-0.2, augustus_masked-scaffold15514-abinit-gene-0.0, augustus_masked-scaffold15571-abinit-gene-0.2, augustus_masked-scaffold16456-abinit-gene-0.0,
augustus_masked-scaffold16667-abinit-gene-0.0, augustus_masked-scaffold16734-abinit-gene-0.0, augustus_masked-scaffold16768-abinit-gene-0.1, augustus_masked-scaffold16812-abinit-gene-0.0, augustus_masked-scaffold16820-abinit-gene-0.0, augustus_masked-scaffold16871-abinit-gene-0.0, augustus_masked-scaffold17875-abinit-gene-0.3, augustus_masked-scaffold18080-abinit-gene-0.1, augustus_masked-scaffold18378-abinit-gene-0.1, augustus_masked-scaffold18476-abinit-gene-0.0, augustus_masked-scaffold18797-abinit-gene-0.0, augustus_masked-scaffold19234-abinit-gene-0.1, augustus_masked-scaffold20192-abinit-gene-0.0, augustus_masked-scaffold20263-abinit-gene-0.0, augustus_masked-scaffold20675-abinit-gene-0.0, augustus_masked-scaffold21805-abinit-gene-0.0, augustus_masked-scaffold21893-abinit-gene-0.1, augustus_masked-scaffold21904-abinit-gene-0.0, augustus_masked-scaffold22872-abinit-gene-0.0, augustus_masked-scaffold22926-abinit-gene-0.1, augustus_masked-scaffold23018-abinit-gene-0.0, augustus_masked-scaffold23202-abinit-gene-0.0, augustus_masked-scaffold23919-abinit-gene-0.0, augustus_masked-scaffold25091-abinit-gene-0.0, augustus_masked-scaffold25367-abinit-gene-0.0,
augustus_masked-scaffold26388-abinit-gene-0.0, augustus_masked-scaffold27352-abinit-gene-0.0, augustus_masked-scaffold27698-abinit-gene-0.0, augustus_masked-scaffold28698-abinit-gene-0.1, augustus_masked-scaffold29052-abinit-gene-0.0, augustus_masked-scaffold30162-abinit-gene-0.0, augustus_masked-scaffold33800-abinit-gene-0.0, augustus_masked-scaffold33831-abinit-gene-0.1, augustus_masked-scaffold34284-abinit-gene-0.0, augustus_masked-scaffold34877-abinit-gene-0.0, augustus_masked-scaffold36435-abinit-gene-0.0, augustus_masked-scaffold40359-abinit-gene-0.0, augustus_masked-scaffold40360-abinit-gene-0.1, g10004, g10018, g10032, g10051, g10175, g1020, g10213, g10294, g10323, g1033, g10336, g10439,
g10457, g10596, g10618, g10651, g10721, g10732, g10733, g10765, g10798, g10824, g1088, g10901, g10976, g10977, g10998, g11098, g11104, g11158, g11192, g11203, g1129, g1140, g11409, g11454, g11511,
g11562, g11580, g11598, g11621, g1163, g11635, g11641, g11659, g1168, g11710, g11721, g11794, g11804, g11853, g11890, g11922, g11944, g11988, g11989, g11994, g12037, g12090, g12094, g1212, g12138,
g12149, g12162, g12260, g12268, g12366, g12367, g12408, g12455, g12620, g12675, g12681, g12686, g12712, g12716, g12727, g1279, g12809, g12810, g12817, g1289, g1290, g12936, g12944, g12967, g13045,
g13103, g13114, g13161, g13175, g13201, g13233, g13257, g13370, g13383, g13394, g13413, g13419, g13423, g13506, g13524, g13529, g1356, g13600, g13602, g13634, g13646, g13652, g13668, g13714, g13796,
g13817, g13820, g13827, g13850, g13854, g13872, g13958, g13981, g13991, g14049, g14055, g14057, g14062, g14068, g14152, g14173, g14192, g14225, g14226, g14259, g14270, g14279, g1430, g14327, g14374,
g14401, g14402, g1447, g14506, g14564, g14611, g14622, g14640, g14644, g1467, g14724, g14752, g14762, g14773, g14789, g14822, g14824, g14827, g14853, g1488, g14884, g14949, g14951, g14988, g1499,
g15044, g15053, g15054, g15063, g15073, g15090, g15094, g151, g15133, g15145, g15150, g15266, g15283, g15329, g15403, g15475, g15489, g15505, g15512, g15556, g15589, g15659, g15667, g15674, g15696,
g15706, g15718, g15740, g15762, g15769, g15778, g1578, g1580, g15837, g15867, g15890, g15899, g15925, g15926, g15983, g16028, g16082, g16105, g16118, g1612, g16126, g16174, g16176, g16182, g16208,
g1621, g16210, g16247, g16249, g16264, g16266, g16279, g16347, g16355, g16394, g16424, g16489, g16500, g16551, g1657, g16575, g16592, g16644, g16675, g16716, g16748, g16806, g16815, g16820, g16821,
g16830, g16871, g16877, g16947, g16975, g16990, g16998, g17037, g17061, g17080, g17093, g1710, g17126, g17131, g17155, g17169, g17207, g17208, g17220, g17274, g17275, g17287, g17293, g1730, g1736,
g17378, g1739, g17392, g17395, g17400, g17482, g17483, g17510, g17523, g17531, g17558, g17562, g17623, g17631, g17636, g17647, g17697, g17750, g17752, g17831, g17837, g17878, g17886, g17887, g17975,
g17983, g1799, g18011, g18019, g18038, g18041, g18078, g18122, g18176, g18212, g18279, g18308, g18327, g18367, g18450, g18454, g18460, g18504, g18590, g18721, g18748, g18750, g18773, g18842, g18916,
g18958, g18969, g18971, g18972, g19012, g19014, g19027, g19078, g1917, g19197, g19198, g19218, g19234, g19242, g19256, g19258, g19262, g19278, g1928, g19285, g19289, g19315, g19336, g19339, g19406,
g19473, g19486, g19550, g19553, g19569, g19590, g19595, g19609, g19637, g19671, g19672, g19695, g19778, g19784, g1980, g19822, g19857, g19929, g19996, g20064, g20135, g20141, g20205, g20219, g2027,
g20300, g20326, g2042, g2049, g20512, g20578, g20618, g20632, g20679, g20754, g20780, g20831, g2085, g20858, g20911, g20955, g20959, g20993, g21057, g21066, g21156, g21163, g2119, g21240, g21288,
g2137, g21370, g21380, g21382, g21385, g21404, g21508, g21509, g21556, g21562, g2159, g21630, g21661, g21791, g2180, g21890, g21924, g21948, g21952, g21954, g21967, g21985, g22008, g22019, g22037,
g22058, g22103, g2212, g2215, g22160, g22232, g22297, g22303, g22324, g22332, g22333, g22351, g22410, g22459, g22471, g22487, g22514, g22515, g22531, g22644, g22666, g22694, g22739, g22780, g22828,
g22853, g22920, g22942, g22952, g22959, g22960, g23011, g23063, g23095, g2314, g23161, g23201, g23270, g23311, g23443, g23497, g23502, g23510, g23517, g23539, g23544, g23547, g23557, g23578, g23615,
g23617, g23632, g23656, g23660, g23684, g23707, g23708, g23735, g23761, g23763, g23768, g23770, g2378, g23794, g23800, g23821, g23853, g23897, g2392, g23995, g24010, g24057, g2406, g24099, g24125,
g24130, g24131, g24155, g24178, g24220, g24250, g24318, g24337, g24363, g24393, g24406, g24467, g24481, g24497, g24521, g24579, g24592, g24593, g24714, g24715, g24737, g24738, g24749, g24754, g24765,
g24877, g24878, g2488, g24880, g24889, g2494, g24946, g24979, g24984, g25015, g25041, g25094, g25095, g25117, g2516, g2519, g25211, g25266, g25270, g25352, g25483, g25492, g25542, g25579, g25591,
g25623, g25645, g25660, g25661, g25662, g2568, g25710, g25723, g25837, g25847, g25914, g25935, g25941, g25973, g26056, g26085, g26115, g26140, g26143, g2620, g26201, g26212, g26253, g26276, g26304,
g26371, g26382, g26409, g2641, g26432, g26470, g26547, g26548, g26559, g26707, g26744, g26769, g26773, g26835, g26877, g26912, g2694, g27060, g27106, g27119, g27120, g27217, g27236, g27246, g27251,
g27272, g27286, g27311, g2747, g27493, g27497, g27503, g27555, g27606, g27607, g27682, g27695, g27697, g2770, g27710, g2773, g2775, g27795, g27800, g27824, g27826, g27832, g27924, g27940, g27941,
g27956, g27958, g27973, g27983, g27984, g27985, g2800, g28000, g28041, g28046, g28139, g28162, g28180, g28189, g28199, g28237, g28299, g28351, g2839, g28438, g28446, g28451, g28477, g28498, g28519,
g28531, g28537, g28538, g28561, g28571, g28574, g28577, g28637, g28649, g28656, g28657, g28658, g28710, g28732, g28759, g28811, g28831, g28870, g2891, g28987, g28990, g29040, g2909, g29092, g29146,
g29213, g29216, g29234, g29237, g29264, g29279, g2929, g29428, g29443, g29460, g29465, g29470, g29510, g29521, g29622, g29657, g29675, g29685, g29700, g29721, g29730, g2974, g29777, g29787, g29844,
g29881, g2989, g29948, g30056, g30057, g30068, g30083, g30101, g30126, g30140, g30146, g30168, g3019, g30223, g30225, g30299, g3036, g30375, g30404, g30415, g30484, g30499, g3052, g30559, g30695,
g30699, g30709, g30731, g30745, g30784, g30796, g30859, g30887, g31058, g31078, g3111, g31150, g3116, g31179, g31188, g31224, g31246, g31256, g31266, g31283, g31288, g3137, g31412, g31445, g31458,
g31465, g31557, g31629, g31634, g31671, g31673, g31697, g31706, g31717, g31793, g3185, g31892, g31911, g31912, g31996, g32008, g32082, g32117, g32303, g32334, g32404, g32410, g32446, g32461, g32469,
g32564, g32601, g32608, g32639, g32692, g32693, g32697, g32703, g32718, g32719, g32724, g32727, g32732, g32796, g32800, g32812, g32859, g32870, g32895, g32911, g32917, g32927, g32939, g32991, g33021,
g33024, g33043, g3305, g33053, g33097, g33112, g33129, g33159, g33437, g33438, g33457, g33473, g33483, g33485, g33487, g33541, g33549, g33587, g33661, g33686, g33687, g33695, g33698, g33750, g33751,
g33759, g33852, g33858, g33912, g33965, g33971, g33973, g33985, g34035, g34046, g34058, g34128, g34183, g34184, g34195, g34197, g34322, g34335, g34378, g3438, g34380, g34401, g34473, g345, g34515,
g34524, g34545, g34550, g34564, g34567, g34626, g34701, g34717, g3478, g34813, g3482, g34859, g34885, g34891, g34894, g34896, g34953, g34996, g3512, g35121, g35151, g35232, g35251, g353, g35311,
g35346, g35399, g354, g35435, g35457, g35515, g35538, g35567, g35580, g35583, g35727, g35766, g35798, g35891, g35913, g35917, g35963, g35970, g36027, g3604, g36083, g36088, g36110, g3612, g36177,
g36192, g36247, g36284, g36349, g3635, g36424, g36471, g36472, g36500, g36539, g36598, g3661, g36645, g36718, g3675, g36833, g36835, g36839, g36846, g36858, g3687, g36880, g36956, g36996, g37002,
g37056, g37059, g37085, g37206, g37240, g37253, g37380, g37426, g37454, g37498, g37528, g37536, g37633, g37634, g37703, g37724, g37725, g37739, g37826, g37867, g37910, g3796, g37968, g3802, g38057,
g38058, g38066, g38067, g38140, g38163, g38180, g3823, g38234, g38252, g38320, g38402, g38403, g38413, g38418, g38450, g38486, g38516, g38556, g38558, g38570, g38587, g38605, g38665, g38680, g38688,
g38709, g38716, g3872, g38726, g38734, g38820, g38825, g38835, g38860, g38904, g38990, g39051, g39058, g39081, g39102, g39156, g39201, g39259, g39265, g39271, g39292, g39294, g39337, g39353, g39421

Regulon: maker-scaffold07041-snap-gene-0.3 targets
